Coenzyme metabolism > tetrahydrofolate metabolism > p-aminobenzoate biosynthesis > aminodeoxychorismate synthase
Helianthus annuus, MapMan bin assignment (PLAZA 5.0)

Identifier: 7.5.1.1
Parent bin: Coenzyme metabolism > tetrahydrofolate metabolism > p-aminobenzoate biosynthesis

Genes assigned to this bin (1):
- HanXRQChr08g0208591
